# Novobiocin biosynthesis - Vibrio mimicus
KEGG pathway vmi00401
Organism: Vibrio mimicus (Prokaryotes > Bacteria > other Gammaproteobacteria > Vibrio)
Projected from a reference pathway through KEGG orthologs, so not all of it need apply to this organism.
Class: Metabolism > Biosynthesis of other secondary metabolites

Reactions:
  L-Tyrosine <=> 3-(4-Hydroxyphenyl)pyruvate. L-Tyrosine + 2-Oxoglutarate <=> 3-(4-Hydroxyphenyl)pyruvate + L-Glutamate (R00734, EC 2.6.1.1, 2.6.1.57, 2.6.1.9). Catalysed by aspartate aminotransferase: AL543_04725; histidinol-phosphate aminotransferase: AL543_14975; aromatic-amino-acid transaminase: AL543_15815.
  Prephenate => 3-(4-Hydroxyphenyl)pyruvate. Prephenate + NAD+ <=> 3-(4-Hydroxyphenyl)pyruvate + CO2 + NADH + H+ (R01728, EC 1.3.1.12). Catalysed by chorismate mutase / prephenate dehydrogenase: tyrA (AL543_12605).
